Glycosphingolipid biosynthesis - globo and isoglobo series - Mangifera indica (mango)
KEGG pathway minc00603
Organism: Mangifera indica (mango) (Eukaryotes > Plants > Eudicots > Sumac family)
Genes are placed on KEGG's reference pathway by orthology. The organism may not use every step.
Class: Metabolism > Glycan biosynthesis and metabolism

## Reactions
  Lactosylceramide => Globotriaosylceramide. UDP-D-galactose + Lactosylceramide <=> UDP + Globotriaosylceramide (R05960, EC 2.4.1.228). Catalysed by lactosylceramide 4-alpha-galactosyltransferase: 123193698, 123212707, 123212780, 123218616, 123223281, 123223316, 123223542, 123223569, 123223594, 123223678, 123223723.
  Globotriaosylceramide => Lactosylceramide. H2O + Globotriaosylceramide <=> D-Galactose + Lactosylceramide (R05961, EC 3.2.1.22). Catalysed by alpha-galactosidase: 123193379, 123195825, 123214457, 123214779, 123217471, 123217472, 123217473, 123218157.
  Globoside => Globotriaosylceramide. H2O + Globoside <=> N-Acetyl-D-galactosamine + Globotriaosylceramide (R05963, EC 3.2.1.52). Catalysed by hexosaminidase: 123196933, 123218114, 123218216, 123218230, 123220851, 123227415, 123227874.
  Globoside => IV4-alpha-Gal-Gb4Cer. UDP-D-galactose + Globoside <=> UDP + IV4-alpha-Gal-Gb4Cer (R11376, EC 2.4.1.228). Catalysed by lactosylceramide 4-alpha-galactosyltransferase: 123193698, 123212707, 123212780, 123218616, 123223281, 123223316, 123223542, 123223569, 123223594, 123223678, 123223723.
  NORint => NOR2 antigen. UDP-D-galactose + NORint <=> UDP + NOR2 antigen (R11377, EC 2.4.1.228). Catalysed by lactosylceramide 4-alpha-galactosyltransferase: 123193698, 123212707, 123212780, 123218616, 123223281, 123223316, 123223542, 123223569, 123223594, 123223678, 123223723.

## Compounds on the reference map, across all species
Lactosylceramide; Globotriaosylceramide; Globoside; Forssman antigen; IV3GalNAcb-Gb4Cer; Galactosylgloboside; Monosialylgalactosylgloboside; Globo-H; V3(NeuAc)2-Gb5Cer; (Gal)3 (GalNAc)1 (Glc)1 (Neu5Ac)2 (Cer)1; (Gal)3 (GalNAc)1 (Glc)1 (GlcNAc)1 (Cer)1; (Gal)4 (GalNAc)1 (Glc)1 (GlcNAc)1 (Cer)1; (Gal)4 (GalNAc)1 (Glc)1 (GlcNAc)1 (LFuc)1 (Cer)1; GalGb3Cer; (Gal)4 (Glc)1 (Cer)1; (Gal)5 (Glc)1 (Cer)1; Disialosylglobopentaosylceramide; iGb4-Cer; iGb3-Cer; Globo-A; (Gal)2 (GalNAc)2 (Glc)1 (Cer)1; IV4-alpha-Gal-Gb4Cer; NORint; NOR2 antigen; Globo-B

## Related pathways
  Sphingolipid metabolism
